Aldosterone synthesis and secretion - Mustela nigripes (black-footed ferret)
KEGG pathway mnp04925
Organism: Mustela nigripes (black-footed ferret) (Eukaryotes > Animals > Mammals > Carnivora)
Projected from a reference pathway through KEGG orthologs, so not all of it need apply to this organism.
Class: Organismal Systems > Endocrine system

[Interactions and regulation (reference wiring, genes placed by orthology)]
AGT activates AGTR1.
AGTR1 activates GNAQ/GNA11.
GNAQ/GNA11 activates PLCB2 group (PLCB2, PLCB3, PLCB4, PLCB1).
PLCB2 group activates D-myo-Inositol 1,4,5-trisphosphate and Diacylglycerol.
PLCB2 group indirectly inhibits KCNK3/KCNK9.
D-myo-Inositol 1,4,5-trisphosphate activates ITPR1/ITPR2/ITPR3.
Diacylglycerol activates PRKCA group (PRKCA, PRKCB, PRKCG, PRKCE).
PRKCA group acts indirectly on PRKD1/PRKD2/PRKD3 (phosphorylation).
PRKD1/PRKD2/PRKD3 activates the complex of ATF1 + CREB1 group (CREB1, ATF2, ATF4, CREB3L3, CREB3L2, CREB3, CREB3L4, CREB5, ATF6B, 132009003 [ATF4], 132008271 [CREB3], 132008517 [CREB3]) by phosphorylation.
Calcium cation activates CALML4 group (CALML4, CALM1, CALML6, CALM3, CALM2, 132015160 [CALM], 132020019 [CALM], 132020856 [CALM]).
CALML4 group activates CAMK1 group (CAMK1, CAMK1D, CAMK1G, CAMK2D, CAMK2B, CAMK2G, CAMK2A, CAMK4).
CAMK1 group activates the complex of ATF1 + CREB1 group by phosphorylation.
NR4A2 induces expression of STAR.
NR4A1 induces expression of STAR.
CREB1 group induces expression of STAR.
POMC is linked to MC2R (relation type not given).
MC2R activates 132022063 [GNAS]/132022064 [GNAS]/132022829 [GNAS].
132022063 [GNAS]/132022064 [GNAS]/132022829 [GNAS] activates ADCY1 group (ADCY1, ADCY2, ADCY3, ADCY4, ADCY5, ADCY6, ADCY7, ADCY8, ADCY9).
ADCY1 group activates 3',5'-Cyclic AMP.
3',5'-Cyclic AMP activates PRKACB/PRKACA.
PRKACB/PRKACA activates the complex of ATF1 + CREB1 group by phosphorylation.
NPPA activates NPR1.
NPR1 activates 3',5'-Cyclic GMP.
3',5'-Cyclic GMP activates PDE2A.

[Genes]
132000700: 3 beta-hydroxysteroid dehydrogenase/Delta 5-->4-isomerase [K00070; EC 1.1.1.145, 5.3.3.1]
132029130: cholesterol side-chain cleavage enzyme, mitochondrial isoform X1 [K00498; EC 1.14.15.6]
132017829: steroid 21-hydroxylase isoform X1 [K00513; EC 1.14.14.16]
ATP1A1 (132001352): sodium/potassium-transporting ATPase subunit alpha-1 isoform X1 [K01539; EC 7.2.2.13]
ATP1A3 (132005001): sodium/potassium-transporting ATPase subunit alpha-3 isoform X1 [K01539; EC 7.2.2.13]
ATP1A2 (132025789): sodium/potassium-transporting ATPase subunit alpha-2 [K01539; EC 7.2.2.13]
ATP1A4 (132025790): sodium/potassium-transporting ATPase subunit alpha-4 [K01539; EC 7.2.2.13]
ATP1B2 (132003427): sodium/potassium-transporting ATPase subunit beta-2 isoform X1 [K01540]
ATP1B4 (132007387): protein ATP1B4 isoform X1 [K01540]
ATP1B3 (132012176): sodium/potassium-transporting ATPase subunit beta-3 [K01540]
ATP1B1 (132025324): sodium/potassium-transporting ATPase subunit beta-1 [K01540]
CALML4 (131999557): calmodulin-like protein 4 [K02183]
CALM1 (132000098): calmodulin-1 [K02183]
CALML6 (132002170): calmodulin-like protein 6 [K02183]
CALM3 (132005201): calmodulin-3 [K02183]
132015160: calmodulin-1-like [K02183]
132020019: calmodulin-like protein 3 [K02183]
132020856: calmodulin-like [K02183]
CALM2 (132021617): calmodulin-2 [K02183]
PRKCA (132003742): protein kinase C alpha type [K02677; EC 2.7.11.13]
AGTR1 (132012148): type-1 angiotensin II receptor [K04166]
MC2R (132023883): adrenocorticotropic hormone receptor [K04200]
PRKACB (132001064): cAMP-dependent protein kinase catalytic subunit beta isoform X1 [K04345; EC 2.7.11.11]
PRKACA (132011072): cAMP-dependent protein kinase catalytic subunit alpha [K04345; EC 2.7.11.11]
132009003: cyclic AMP-dependent transcription factor ATF-4-like [K04374]
ATF4 (132019205): cyclic AMP-dependent transcription factor ATF-4 [K04374]
ATF2 (132013851): cyclic AMP-dependent transcription factor ATF-2 isoform X1 [K04450]
NR4A1 (132019697): nuclear receptor subfamily 4 group A member 1 [K04465]
CAMK2D (132002521): calcium/calmodulin-dependent protein kinase type II subunit delta isoform X1 [K04515; EC 2.7.11.17]
CAMK2B (132016071): calcium/calmodulin-dependent protein kinase type II subunit beta isoform X1 [K04515; EC 2.7.11.17]
CAMK2G (132016520): calcium/calmodulin-dependent protein kinase type II subunit gamma isoform X1 [K04515; EC 2.7.11.17]
CAMK2A (132028323): calcium/calmodulin-dependent protein kinase type II subunit alpha isoform X1 [K04515; EC 2.7.11.17]
132022063: LOW QUALITY PROTEIN: guanine nucleotide-binding protein G(s) subunit alpha isoforms XLas-like [K04632]
132022064: guanine nucleotide-binding protein G(s) subunit alpha isoform X1 [K04632]
132022829: neuroendocrine secretory protein 55 [K04632]
GNAQ (132024788): guanine nucleotide-binding protein G(q) subunit alpha [K04634]
GNA11 (132010764): guanine nucleotide-binding protein subunit alpha-11 [K04635]
CACNA1C (132019988): voltage-dependent L-type calcium channel subunit alpha-1C isoform X1 [K04850]
CACNA1D (132011423): voltage-dependent L-type calcium channel subunit alpha-1D isoform X1 [K04851]
CACNA1F (132007466): voltage-dependent L-type calcium channel subunit alpha-1F isoform X1 [K04853]
CACNA1G (132003628): voltage-dependent T-type calcium channel subunit alpha-1G isoform X1 [K04854]
CACNA1H (132027062): voltage-dependent T-type calcium channel subunit alpha-1H isoform X1 [K04855]
CACNA1I (132019203): voltage-dependent T-type calcium channel subunit alpha-1I isoform X1 [K04856]
CACNA1S (132026153): voltage-dependent L-type calcium channel subunit alpha-1S [K04857]
KCNK3 (132021204): potassium channel subfamily K member 3 [K04914]
KCNK9 (132014321): potassium channel subfamily K member 9 [K04919]
ITPR1 (132011514): inositol 1,4,5-trisphosphate receptor type 1 [K04958]
ITPR2 (132019550): inositol 1,4,5-trisphosphate receptor type 2 isoform X1 [K04959]
ITPR3 (132017890): inositol 1,4,5-trisphosphate receptor type 3 isoform X1 [K04960]
KCNJ5 (132012254): G protein-activated inward rectifier potassium channel 4 [K04999]
POMC (132022244): pro-opiomelanocortin [K05228]
ATP2B3 (132007493): plasma membrane calcium-transporting ATPase 3 isoform X1 [K05850; EC 7.2.2.10]
ATP2B2 (132011558): plasma membrane calcium-transporting ATPase 2 isoform X1 [K05850; EC 7.2.2.10]
ATP2B1 (132019371): plasma membrane calcium-transporting ATPase 1 isoform X1 [K05850; EC 7.2.2.10]
ATP2B4 (132025632): plasma membrane calcium-transporting ATPase 4 isoform X1 [K05850; EC 7.2.2.10]
PLCB2 (131999626): 1-phosphatidylinositol 4,5-bisphosphate phosphodiesterase beta-2 isoform X1 [K05858; EC 3.1.4.11]
PLCB3 (132019538): 1-phosphatidylinositol 4,5-bisphosphate phosphodiesterase beta-3 [K05858; EC 3.1.4.11]
PLCB4 (132021732): 1-phosphatidylinositol 4,5-bisphosphate phosphodiesterase beta-4 isoform X1 [K05858; EC 3.1.4.11]
PLCB1 (132021734): 1-phosphatidylinositol 4,5-bisphosphate phosphodiesterase beta-1 isoform X1 [K05858; EC 3.1.4.11]
CAMK4 (132028842): calcium/calmodulin-dependent protein kinase type IV isoform X1 [K05869; EC 2.7.11.17]
CREB1 (132013496): cyclic AMP-responsive element-binding protein 1 isoform X1 [K05870]
PRKD1 (131999860): serine/threonine-protein kinase D1 isoform X1 [K06070; EC 2.7.11.13]
PRKD2 (132006079): serine/threonine-protein kinase D2 isoform X1 [K06070; EC 2.7.11.13]
PRKD3 (132021290): serine/threonine-protein kinase D3 [K06070; EC 2.7.11.13]
LIPE (132005105): hormone-sensitive lipase [K07188; EC 3.1.1.79]
ADCY1 (132016088): adenylate cyclase type 1 isoform X1 [K08041; EC 4.6.1.1]
ADCY2 (132028199): adenylate cyclase type 2 [K08042; EC 4.6.1.1]
ADCY3 (132021183): adenylate cyclase type 3 isoform X1 [K08043; EC 4.6.1.1]
ADCY4 (131999850): adenylate cyclase type 4 isoform X1 [K08044; EC 4.6.1.1]
ADCY5 (132011863): adenylate cyclase type 5 isoform X1 [K08045; EC 4.6.1.1]
ADCY6 (132019632): adenylate cyclase type 6 [K08046; EC 4.6.1.1]
ADCY7 (132005324): adenylate cyclase type 7 isoform X1 [K08047; EC 4.6.1.1]
ADCY8 (132014306): adenylate cyclase type 8 isoform X1 [K08048; EC 4.6.1.1]
ADCY9 (132026955): adenylate cyclase type 9 isoform X1 [K08049; EC 4.6.1.1]
NR4A2 (132013756): nuclear receptor subfamily 4 group A member 2 isoform X1 [K08558]
CAMK1 (132011536): calcium/calmodulin-dependent protein kinase type 1 [K08794; EC 2.7.11.17]
CAMK1D (132020181): calcium/calmodulin-dependent protein kinase type 1D isoform X1 [K08794; EC 2.7.11.17]
CAMK1G (132025548): calcium/calmodulin-dependent protein kinase type 1G isoform X1 [K08794; EC 2.7.11.17]
CREB5 (132015844): cyclic AMP-responsive element-binding protein 5 isoform X1 [K09047]
132008271: cyclic AMP-responsive element-binding protein 3-like protein 1 [K09048]
132008517: cyclic AMP-responsive element-binding protein 3-like protein 1 [K09048]
CREB3L3 (132009653): cyclic AMP-responsive element-binding protein 3-like protein 3 isoform X1 [K09048]
CREB3L2 (132015669): cyclic AMP-responsive element-binding protein 3-like protein 2 isoform X1 [K09048]
CREB3 (132024618): cyclic AMP-responsive element-binding protein 3 isoform X1 [K09048]
CREB3L4 (132025947): cyclic AMP-responsive element-binding protein 3-like protein 4 isoform X1 [K09048]
ATF6B (132017831): LOW QUALITY PROTEIN: cyclic AMP-dependent transcription factor ATF-6 beta [K09049]
ATF1 (132019673): cyclic AMP-dependent transcription factor ATF-1 [K09053]
AGT (132016189): angiotensinogen [K09821]
NPR1 (132025956): atrial natriuretic peptide receptor 1 isoform X1 [K12323; EC 4.6.1.2]
NPPA (132001223): natriuretic peptides A isoform X1 [K12334]
LDLR (132010994): low-density lipoprotein receptor [K12473]
DAGLA (132020200): diacylglycerol lipase-alpha isoform X1 [K13806; EC 3.1.1.116]
DAGLB (132026480): diacylglycerol lipase-beta isoform X1 [K13806; EC 3.1.1.116]
SCARB1 (132023072): scavenger receptor class B member 1 isoform X1 [K13885]
ORAI1 (132023129): calcium release-activated calcium channel protein 1 isoform X1 [K16056]
STAR (132006443): steroidogenic acute regulatory protein, mitochondrial [K16931]
PRKCE (132021606): protein kinase C epsilon type isoform X1 [K18050; EC 2.7.11.13]
PDE2A (132024042): cGMP-dependent 3',5'-cyclic phosphodiesterase isoform X1 [K18283; EC 3.1.4.17]
PRKCB (132026832): protein kinase C beta type isoform X1 [K19662; EC 2.7.11.13]
PRKCG (132004993): protein kinase C gamma type [K19663; EC 2.7.11.13]
